Organism: Solanum lycopersicum
Source: MapMan bin assignment (PLAZA 5.0)

Genes assigned to this bin (1):
- JJH1 (anti-PCD protein-like)

MapMan bin: Chromatin organisation > post-translational histone modification > histone lysine methylation > JmjC group histone demethylase activities > histone demethylase (PKDM11)
Identifier: 12.3.3.8.7
Parent bin: Chromatin organisation > post-translational histone modification > histone lysine methylation > JmjC group histone demethylase activities
